Toluene degradation in Enterobacter chengduensis
Subsystem of 2494701.30 (emmamglass/ProbioticsAndWomensHealth), a genome-scale metabolic model of Enterobacter chengduensis. It holds 7 reactions and 5 genes.
The model file names no subsystems; reactions are grouped by the subsystem or pathway that their identifiers have in BiGG, VMH, KEGG or MetaCyc, so a group may be only a fragment of its pathway.
Identifiers like lgl:AO203_08880 are KEGG genes, often of other species, which seem to stand in for this genome's matching genes.

1. Dienelactone Hydrolase (rxn16084_c), EC 3.1.1.45
   2-Chloro-5-methyl-cis-dienelactone + H2O ⇌ 2-Chloro-5-methylmaleylacetate + H+  (cytosol)
   Genes: lgl:AO203_08880 or echg:FY206_23475

2. Dienelactone Hydrolase (rxn16082_c), EC 3.1.1.45
   3-Chloro-2-methylmaleylacetate + H+ → 3-Chloro-2-methyldienelactone + H2O  (cytosol)
   Genes: lgl:AO203_08880 or echg:FY206_23475

3. 4-Methylmuconolactone lyase (decyclizing) (rxn03612_c), EC 5.5.1.1, 5.5.1.7
   4-Methylmuconolactone → H+ + 3-Methyl-cis,cis-muconate  (cytosol)
   Genes: met:M446_1329

4. muconate cycloisomerase (rxn16091_c), EC 5.5.1.1
   3-Methyl-cis,cis-muconate + H+ ⇌ 3-Methylmuconolactone  (cytosol)
   Genes: met:M446_1329

5. toluene, ferredoxin:oxygen oxidoreductase (rxn11959_c), EC 1.14.13.-, 1.14.15.-
   Phenylcarbinol + H2O + Oxidizedferredoxin ⇌ O2 + 2 H+ + Toluol + Reducedferredoxin  (cytosol)
   Genes: ag:AAA26027

6. Toluene,NADPH:oxogen oxidoreductase (2-hydroxylating) (rxn02540_c), EC 1.14.13.7
   Toluol + NADPH + O2 + H+ → o-Cresol + H2O + NADP  (cytosol)
   Genes: adv:DJ533_11015

7. o-Cresol,NADPH:oxogen oxidoreductase (2-hydroxylating) (rxn02577_c), EC 1.14.13.7
   NADPH + O2 + H+ + o-Cresol → 3-Methylcatechol + H2O + NADP  (cytosol)
   Genes: adv:DJ533_11015

Genes: lgl:AO203_08880, echg:FY206_23475, met:M446_1329, adv:DJ533_11015, ag:AAA26027